Organism: Geobacillus subterraneus. Proteins placed by automatic annotation (unreviewed entries).

Sub-pathway: sulfite from sulfate
Step 1 of 3: sulfate adenylyltransferase (EC 2.7.7.4). Genes: sat (GsuE55_34090, A0A679FXY1)
  sulfate + ATP + H(+) = adenosine 5'-phosphosulfate + diphosphate [RHEA:18133]
Step 2 of 3: adenylyl-sulfate kinase (EC 2.7.1.25). Genes: cysC (GsuE55_34080, A0A679FV68)
  adenosine 5'-phosphosulfate + ATP = 3'-phosphoadenylyl sulfate + ADP + H(+) [RHEA:24152]

Sub-pathway: hydrogen sulfide from sulfite (NADPH route)
Step 1 of 1: assimilatory sulfite reductase (NADPH) (EC 1.8.1.2). Genes: cysI (GsuE55_07400, A0A679FNU4)
  hydrogen sulfide + 3 NADP(+) + 3 H2O = sulfite + 3 NADPH + 4 H(+) [RHEA:13801]

Pathway: hydrogen sulfide biosynthesis (sulfur metabolism) in Geobacillus subterraneus.
